Pathway: Terpenoid backbone biosynthesis - Paenibacillus tianjinensis
KEGG pathway ptj00900
Organism: Paenibacillus tianjinensis (Prokaryotes > Bacteria > Bacilli > Paenibacillus)
Genes are placed on KEGG's reference pathway by orthology. The organism may not use every step.
Class: Metabolism > Metabolism of terpenoids and polyketides

Terpenoids, also known as isoprenoids, are a large class of natural products consisting of isoprene (C5) units. There are two biosynthetic pathways, the mevalonate pathway and the non-mevalonate pathway or the MEP/DOXP pathway, for the terpenoid building blocks: isopentenyl diphosphate (IPP) and dimethylallyl diphosphate (DMAPP). The action of prenyltransferases then generates higher-order building blocks: geranyl diphosphate (GPP), farsenyl diphosphate (FPP), and geranylgeranyl diphosphate (GGPP), which are the precursors of monoterpenoids (C10), sesquiterpenoids (C15), and diterpenoids (C20), respectively. Condensation of these building blocks gives rise to the precursors of sterols (C30) and carotenoids (C40). The MEP/DOXP pathway is absent in higher animals and fungi, but in green plants the MEP/DOXP and mevalonate pathways co-exist in separate cellular compartments. The MEP/DOXP pathway, operating in the plastids, is responsible for the formation of essential oil monoterpenes and linalyl acetate, some sesquiterpenes, diterpenes, and carotenoids and phytol. The mevalonate pathway, operating in the cytosol, gives rise to triterpenes, sterols, and most sesquiterpenes.

C5 isoprenoid biosynthesis, non-mevalonate pathway (module M00096, complete in this genome)
Step 1: D-Glyceraldehyde 3-phosphate + Pyruvate <=> 1-Deoxy-D-xylulose 5-phosphate. Pyruvate + D-Glyceraldehyde 3-phosphate <=> 1-Deoxy-D-xylulose 5-phosphate + CO2 (R05636, EC 2.2.1.7). Catalysed by 1-deoxy-D-xylulose-5-phosphate synthase: dxs (JRJ22_20350).
Step 2: 1-Deoxy-D-xylulose 5-phosphate => 2-C-Methyl-D-erythritol 4-phosphate. 2-C-Methyl-D-erythritol 4-phosphate + NADP+ <=> 1-Deoxy-D-xylulose 5-phosphate + NADPH + H+ (R05688, EC 1.1.1.267). Catalysed by 1-deoxy-D-xylulose-5-phosphate reductoisomerase: JRJ22_16525.
Step 3: 2-C-Methyl-D-erythritol 4-phosphate => 4-(Cytidine 5'-diphospho)-2-C-methyl-D-erythritol. 2-C-Methyl-D-erythritol 4-phosphate + CTP <=> 4-(Cytidine 5'-diphospho)-2-C-methyl-D-erythritol + Diphosphate (R05633, EC 2.7.7.60). Catalysed by 2-C-methyl-D-erythritol 4-phosphate cytidylyltransferase: ispD (JRJ22_26355).
Step 4: 4-(Cytidine 5'-diphospho)-2-C-methyl-D-erythritol => 2-Phospho-4-(cytidine 5'-diphospho)-2-C-methyl-D-erythritol. 4-(Cytidine 5'-diphospho)-2-C-methyl-D-erythritol + ATP <=> 2-Phospho-4-(cytidine 5'-diphospho)-2-C-methyl-D-erythritol + ADP (R05634, EC 2.7.1.148). Catalysed by 4-diphosphocytidyl-2-C-methyl-D-erythritol kinase: JRJ22_00175.
Step 5: 2-Phospho-4-(cytidine 5'-diphospho)-2-C-methyl-D-erythritol => 2-C-Methyl-D-erythritol 2,4-cyclodiphosphate. 2-Phospho-4-(cytidine 5'-diphospho)-2-C-methyl-D-erythritol <=> 2-C-Methyl-D-erythritol 2,4-cyclodiphosphate + CMP (R05637, EC 4.6.1.12). Catalysed by 2-C-methyl-D-erythritol 2,4-cyclodiphosphate synthase: JRJ22_26350.
Step 6: 2-C-Methyl-D-erythritol 2,4-cyclodiphosphate => 1-Hydroxy-2-methyl-2-butenyl 4-diphosphate. 2-C-Methyl-D-erythritol 2,4-cyclodiphosphate + 2 Reduced ferredoxin <=> 1-Hydroxy-2-methyl-2-butenyl 4-diphosphate + H2O + 2 Oxidized ferredoxin (R08689, EC 1.17.7.1). Catalysed by (E)-4-hydroxy-3-methylbut-2-enyl-diphosphate synthase: ispG (JRJ22_23355). Alternatively: 1-Hydroxy-2-methyl-2-butenyl 4-diphosphate + H2O + Oxidized flavodoxin <=> 2-C-Methyl-D-erythritol 2,4-cyclodiphosphate + Reduced flavodoxin (R10859, EC 1.17.7.3). Catalysed by (E)-4-hydroxy-3-methylbut-2-enyl-diphosphate synthase: ispG.
Step 7: 1-Hydroxy-2-methyl-2-butenyl 4-diphosphate => Isopentenyl diphosphate. 1-Hydroxy-2-methyl-2-butenyl 4-diphosphate + 2 Reduced ferredoxin + 2 H+ <=> Isopentenyl diphosphate + 2 Oxidized ferredoxin + H2O (R05884, EC 1.17.7.4). Catalysed by 4-hydroxy-3-methylbut-2-en-1-yl diphosphate reductase: JRJ22_07980.
Step 8: Isopentenyl diphosphate <=> Dimethylallyl diphosphate (R01123, EC 5.3.3.2). Catalysed by isopentenyl-diphosphate Delta-isomerase: JRJ22_27200.

C10-C20 isoprenoid biosynthesis, bacteria (module M00364, complete in this genome)
Step 1: Dimethylallyl diphosphate + Isopentenyl diphosphate => Geranyl diphosphate. Dimethylallyl diphosphate + Isopentenyl diphosphate <=> Diphosphate + Geranyl diphosphate (R01658, EC 2.5.1.1). Catalysed by geranylgeranyl diphosphate synthase, type II: JRJ22_20355.
Step 2: Geranyl diphosphate + Isopentenyl diphosphate => trans,trans-Farnesyl diphosphate. Geranyl diphosphate + Isopentenyl diphosphate <=> Diphosphate + trans,trans-Farnesyl diphosphate (R02003, EC 2.5.1.10). Catalysed by geranylgeranyl diphosphate synthase, type II: JRJ22_20355.
Step 3: trans,trans-Farnesyl diphosphate + Isopentenyl diphosphate => Geranylgeranyl diphosphate. trans,trans-Farnesyl diphosphate + Isopentenyl diphosphate <=> Diphosphate + Geranylgeranyl diphosphate (R02061, EC 2.5.1.29). Catalysed by geranylgeranyl diphosphate synthase, type II: JRJ22_20355.

Further reactions
trans-Anhydromevalonate 5-phosphate => Isopentenyl phosphate. trans-Anhydromevalonate 5-phosphate <=> Isopentenyl phosphate + CO2 (R12895, EC 4.1.1.126). Catalysed by flavin prenyltransferase: JRJ22_18150, JRJ22_24760, JRJ22_24990.
1-Hydroxy-2-methyl-2-butenyl 4-diphosphate => Dimethylallyl diphosphate. Dimethylallyl diphosphate + 2 Oxidized ferredoxin + H2O <=> 1-Hydroxy-2-methyl-2-butenyl 4-diphosphate + 2 Reduced ferredoxin + 2 H+ (R08210, EC 1.17.7.4). Catalysed by 4-hydroxy-3-methylbut-2-en-1-yl diphosphate reductase: JRJ22_07980.
trans,trans-Farnesyl diphosphate => di-trans,poly-cis-Undecaprenyl diphosphate. trans,trans-Farnesyl diphosphate + 8 Isopentenyl diphosphate <=> di-trans,poly-cis-Undecaprenyl diphosphate + 8 Diphosphate (R06447, EC 2.5.1.31). Catalysed by undecaprenyl diphosphate synthase: JRJ22_16535.
trans,trans-Farnesyl diphosphate => all-trans-Heptaprenyl diphosphate. trans,trans-Farnesyl diphosphate + 4 Isopentenyl diphosphate <=> all-trans-Heptaprenyl diphosphate + 4 Diphosphate (R09247, EC 2.5.1.30). Catalysed by heptaprenyl diphosphate synthase component 1: JRJ22_18165; heptaprenyl diphosphate synthase component 2: JRJ22_18140.

Compounds on the reference map, across all species
Pyruvate; Acetyl-CoA; D-Glyceraldehyde 3-phosphate; Isopentenyl diphosphate; Dimethylallyl diphosphate; Acetoacetyl-CoA; Geranyl diphosphate; Geranylgeranyl diphosphate; (S)-3-Hydroxy-3-methylglutaryl-CoA; (R)-Mevalonate; trans,trans-Farnesyl diphosphate; (R)-5-Phosphomevalonate; (2E,6E)-Farnesol; (R)-5-Diphosphomevalonate; all-trans-Hexaprenyl diphosphate; cis-1,4-Polyisoprene; 2-trans,6-trans-Farnesal; all-trans-Nonaprenyl diphosphate; all-trans-Octaprenyl diphosphate; all-trans-Heptaprenyl diphosphate; Protein C-terminal S-farnesyl-L-cysteine; di-trans,poly-cis-Undecaprenyl diphosphate; Protein C-terminal S-farnesyl-L-cysteine methyl ester; Phytyl diphosphate; ditrans,polycis-Polyprenyl diphosphate; Polyprenol; 2-C-Methyl-D-erythritol 4-phosphate; 4-(Cytidine 5'-diphospho)-2-C-methyl-D-erythritol; 2-Phospho-4-(cytidine 5'-diphospho)-2-C-methyl-D-erythritol; 1-Deoxy-D-xylulose 5-phosphate; 2-C-Methyl-D-erythritol 2,4-cyclodiphosphate; 1-Hydroxy-2-methyl-2-butenyl 4-diphosphate; Isoprene; 2-cis,6-trans-Farnesyl diphosphate; all-trans-Decaprenyl diphosphate; trans,octacis-Decaprenyl diphosphate; Farnesylcysteine; 2-cis,6-cis-Farnesyl diphosphate; tritrans,heptacis-Undecaprenyl diphosphate; trans,polycis-Polyprenyl diphosphate; S-Farnesyl protein; trans,trans-Farnesyl phosphate; Isopentenyl phosphate; (R)-Mevalonate 3-phosphate; (R)-Mevalonate 3,5-bisphosphate; trans-Anhydromevalonate 5-phosphate

Modules complete in this genome
C10-C20 isoprenoid biosynthesis, bacteria (M00364)
C5 isoprenoid biosynthesis, non-mevalonate pathway (M00096)

Related pathways
Glycolysis / Gluconeogenesis; Ubiquinone and other terpenoid-quinone biosynthesis; Cysteine and methionine metabolism; Carotenoid biosynthesis
